DNA replication in Puma concolor

Class: Genetic information processing. Proteins placed by automatic annotation (unreviewed entries).

Member: ribonucleoside-diphosphate reductase (EC 1.17.4.1). Genes: RRM1 (A0A6P6IDA7)
  a 2'-deoxyribonucleoside 5'-diphosphate + [thioredoxin]-disulfide + H2O = a ribonucleoside 5'-diphosphate + [thioredoxin]-dithiol [RHEA:23252]
